Erythritol degradation in Hyphomicrobium facile

Class: Carbohydrate metabolism. Proteins placed by automatic annotation (unreviewed entries).

Member: L-erythrulose-1-phosphate isomerase (EC 5.3.1.33). Genes: tpiA (SAMN04488557_3908, A0A1I7NW68)
  L-erythrulose 1-phosphate = D-erythrulose 4-phosphate [RHEA:49588]
